Gluconeogenesis in Candidatus Methanoliparum sp. LAM-1

Genome GCF_020885915.1 (Euryarchaeota); 3 of 6 orthologous groups present.

- PpsA, Phosphoenolpyruvate synthase/pyruvate phosphate dikinase (COG0574; EC 2.7.9.1;EC 2.7.9.2): LPC15_RS05330 (WP_229234337.1, 755 aa)
- PckA, Phosphoenolpyruvate carboxykinase, ATP-dependent (COG1866; EC 4.1.1.49): LPC15_RS02040 (WP_229235052.1, 526 aa)
- SuhB, Archaeal fructose-1,6-bisphosphatase (COG0483; EC 3.1.3.11): LPC15_RS01405 (WP_229234925.1, 260 aa)
Not found in this genome: PckG (COG1274), Fbp (COG0158), FbpC (COG3855)
